pyridoxal 5'-phosphate salvage I in Penicillium carneum
Subsystem of Pcarneum (Penicillium-GEMs), a genome-scale metabolic model of Penicillium carneum. It holds 4 reactions and 2 genes.
The model file names no subsystems; reactions are grouped by the subsystem or pathway that their identifiers have in BiGG, VMH, KEGG or MetaCyc, so a group may be only a fragment of its pathway.

1. no name ENZRXN-21436 (PYRIDOXKIN-RXN)
   pyridoxal + ATP → pyridoxal 5'-phosphate + H+ + ADP  (CCO-CYTOSOL)
   Genes: PcarLCP05634S1551-1g12186

2. no name ENZRXN66-5973 (PMPOXI-RXN)
   pyridoxamine 5'-phosphate + oxygen + H2O → pyridoxal 5'-phosphate + hydrogen peroxide + ammonium  (CCO-CYTOSOL)
   Genes: PcarLCP05634S0647-1g08849

3. no name ENZRXN66-4653 (PNKIN-RXN)
   ATP + pyridoxine → pyridoxine 5'-phosphate + H+ + ADP  (CCO-CYTOSOL)
   Genes: PcarLCP05634S1551-1g12186

4. no name ENZRXN3O-1322 (PNPOXI-RXN)
   oxygen + pyridoxine 5'-phosphate → hydrogen peroxide + pyridoxal 5'-phosphate  (CCO-CYTOSOL)
   Genes: PcarLCP05634S0647-1g08849

Genes: PcarLCP05634S1551-1g12186, PcarLCP05634S0647-1g08849